AMP biosynthesis via de novo pathway in Maribacter orientalis

Class: Purine metabolism. Proteins placed by automatic annotation (unreviewed entries).

Sub-pathway: AMP from IMP
Step 1 of 2: adenylosuccinate synthase (EC 6.3.4.4). Genes: purA (SAMN04488008_11137, A0A1H7WCZ7)
  IMP + L-aspartate + GTP = N(6)-(1,2-dicarboxyethyl)-AMP + GDP + phosphate + 2 H(+) [RHEA:15753]
Step 2 of 2: adenylosuccinate lyase (EC 4.3.2.2). Genes: SAMN04488008_101477 (A0A1H7GZU3)
  N(6)-(1,2-dicarboxyethyl)-AMP = fumarate + AMP [RHEA:16853]
  (2S)-2-[5-amino-1-(5-phospho-beta-D-ribosyl)imidazole-4-carboxamido]succinate = 5-amino-1-(5-phospho-beta-D-ribosyl)imidazole-4-carboxamide + fumarate [RHEA:23920]
